Pathway: Mismatch repair - Clostridium hylemonae
KEGG pathway chyl03430
Organism: Clostridium hylemonae (Prokaryotes > Bacteria > Clostridia > Lachnoclostridium)
Genes are placed on KEGG's reference pathway by orthology. The organism may not use every step.
Class: Genetic Information Processing > Replication and repair

DNA mismatch repair (MMR) is a highly conserved biological pathway that plays a key role in maintaining genomic stability. MMR corrects DNA mismatches generated during DNA replication, thereby preventing mutations from becoming permanent in dividing cells. MMR also suppresses homologous recombination and was recently shown to play a role in DNA damage signaling. Defects in MMR are associated with genome-wide instability, predisposition to certain types of cancer including HNPCC, resistance to certain chemotherapeutic agents, and abnormalities in meiosis and sterility in mammalian systems. The Escherichia coli MMR pathway has been extensively studied and is well characterized. In E. coli, the mismatch-activated MutS-MutL-ATP complex licenses MutH to incise the nearest unmethylated GATC sequence. UvrD and an exonuclease generate a gap. This gap is filled by pol III and DNA ligase. The GATC sites are then methylated by Dam. Several human MMR proteins have been identified based on their homology to E. coli MMR proteins. These include human homologs of MutS and MutL. Although E. coli MutS and MutL proteins are homodimers, human MutS and MutL homologs are heterodimers. The role of hemimethylated dGATC sites as a signal for strand discrimination is not conserved from E. coli to human. Human MMR is presumed to be nick-directed in vivo, and is thought to discriminate daughter and template strands using a strand-specific nick.

Genes
  mutS (CE91St63_17340): DNA mismatch repair protein MutS [K03555]
  mutS2 (CE91St63_02670): endonuclease MutS2 [K07456]
  CE91St63_03840: endonuclease MutS2 [K07456]
  hexB (CE91St63_17350): DNA mismatch repair protein MutL [K03572]
  CE91St63_14140: DNA helicase [K03657; EC 5.6.2.4]
  pcrA (CE91St63_23560): DNA helicase [K03657; EC 5.6.2.4]
  xseA (CE91St63_15970): exodeoxyribonuclease 7 large subunit [K03601; EC 3.1.11.6]
  CE91St63_15980: hypothetical protein [K03602; EC 3.1.11.6]
  recJ (CE91St63_21990): single-stranded-DNA-specific exonuclease RecJ [K07462; EC 3.1.-.-]
  ssBb (CE91St63_02200): single-stranded DNA-binding protein [K03111]
  dnaE (CE91St63_03750): DNA-directed DNA polymerase [K02337; EC 2.7.7.7]
  polC (CE91St63_10750): DNA polymerase III PolC-type [K03763; EC 2.7.7.7]
  dnaN (CE91St63_00020): DNA polymerase III subunit beta [K02338; EC 2.7.7.7]
  CE91St63_01600: hypothetical protein [K02343; EC 2.7.7.7]
  CE91St63_10440: DNA polymerase III subunit delta [K02340; EC 2.7.7.7]
  CE91St63_35400: DNA polymerase III subunit delta' [K02341; EC 2.7.7.7]
  ligA (CE91St63_27620): DNA ligase [K01972; EC 6.5.1.2]
